Thyroid hormone biosynthesis in Bison bison bison

Class: Hormone biosynthesis. Proteins placed by automatic annotation (unreviewed entries).

Member: NAD(P)H oxidase (H2O2-forming) (EC 1.6.3.1). Genes: DUOX1 (A0A6P3I328)
  NADPH + O2 + H(+) = H2O2 + NADP(+) [RHEA:11260]
  NADH + O2 + H(+) = H2O2 + NAD(+) [RHEA:11264]
Member: NAD(P)H oxidase (H2O2-forming) (EC 1.6.3.1). Genes: DUOX2 (A0A6P3HU04)
  NADH + O2 + H(+) = H2O2 + NAD(+) [RHEA:11264]
  NADPH + O2 + H(+) = H2O2 + NADP(+) [RHEA:11260]
Member: iodide peroxidase (EC 1.11.1.8). Genes: TPO (A0A6P3HVY6)
  2 [thyroglobulin]-3,5-diiodo-L-tyrosine + H2O2 = [thyroglobulin]-L-thyroxine + [thyroglobulin]-dehydroalanine + 2 H2O [RHEA:48964]
  2 iodide + H2O2 + 2 H(+) = diiodine + 2 H2O [RHEA:23336]
  [thyroglobulin]-3-iodo-L-tyrosine + [thyroglobulin]-3,5-diiodo-L-tyrosine + H2O2 = [thyroglobulin]-3,3',5-triiodo-L-thyronine + [thyroglobulin]-dehydroalanine + 2 H2O [RHEA:48968]
  [thyroglobulin]-L-tyrosine + iodide + H2O2 + H(+) = [thyroglobulin]-3-iodo-L-tyrosine + 2 H2O [RHEA:48956]
  [thyroglobulin]-3-iodo-L-tyrosine + iodide + H2O2 + H(+) = [thyroglobulin]-3,5-diiodo-L-tyrosine + 2 H2O [RHEA:48960]
